Organism: Ceratophyllum demersum
Source: MapMan bin assignment (PLAZA 5.0)

Genes assigned to this bin (5):
CDE02G4740, CDE03G0237, CDE04G2076, CDE04G2420, CDE04G3468

MapMan bin: Lipid metabolism > sphingolipid biosynthesis > ceramide synthase (LOH)
Identifier: 5.4.6
Parent bin: Lipid metabolism > sphingolipid biosynthesis
